Organism: Formivibrio citricus. Proteins placed by automatic annotation (unreviewed entries).

Sub-pathway: N(2)-acetyl-L-ornithine from L-glutamate
Step 1 of 4: amino-acid N-acetyltransferase (EC 2.3.1.1). Genes: argA (SAMN05660284_02056, A0A1I5B595)
  L-glutamate + acetyl-CoA = N-acetyl-L-glutamate + CoA + H(+) [RHEA:24292]
Step 1 of 4: amino-acid N-acetyltransferase (EC 2.3.1.1); glutamate N-acetyltransferase (EC 2.3.1.35). Genes: argJ (SAMN05660284_01943, A0A1I5AP93)
  L-glutamate + acetyl-CoA = N-acetyl-L-glutamate + CoA + H(+) [RHEA:24292]
  N(2)-acetyl-L-ornithine + L-glutamate = N-acetyl-L-glutamate + L-ornithine [RHEA:15349]
Step 2 of 4: acetylglutamate kinase (EC 2.7.2.8). Genes: argB (SAMN05660284_00389, A0A1I4VUY9)
  N-acetyl-L-glutamate + ATP = N-acetyl-L-glutamyl 5-phosphate + ADP [RHEA:14629]
Step 3 of 4: N-acetyl-gamma-glutamyl-phosphate reductase (EC 1.2.1.38). Genes: argC (SAMN05660284_01074, A0A1I4XT37)
  N-acetyl-L-glutamate 5-semialdehyde + phosphate + NADP(+) = N-acetyl-L-glutamyl 5-phosphate + NADPH + H(+) [RHEA:21588]
Step 4 of 4: acetylornithine transaminase (EC 2.6.1.11). Genes: argD (SAMN05660284_00565, A0A1I4WEG4)
  N(2)-acetyl-L-ornithine + 2-oxoglutarate = N-acetyl-L-glutamate 5-semialdehyde + L-glutamate [RHEA:18049]

Sub-pathway: carbamoyl phosphate from bicarbonate
Step 1 of 1: carbamoyl-phosphate synthase (glutamine-hydrolyzing) (EC 6.3.5.5). Genes: carA (SAMN05660284_00440, A0A1I4VYJ7)
  hydrogencarbonate + L-glutamine + 2 ATP + H2O = carbamoyl phosphate + L-glutamate + 2 ADP + phosphate + 2 H(+) [RHEA:18633]
  L-glutamine + H2O = L-glutamate + NH4(+) [RHEA:15889]
Step 1 of 1: carbamoyl-phosphate synthase (glutamine-hydrolyzing) (EC 6.3.5.5); carbamoyl-phosphate synthase (ammonia) (EC 6.3.4.16). Genes: carB (SAMN05660284_00441, A0A1I4VYM4)
  hydrogencarbonate + L-glutamine + 2 ATP + H2O = carbamoyl phosphate + L-glutamate + 2 ADP + phosphate + 2 H(+) [RHEA:18633]
  hydrogencarbonate + NH4(+) + 2 ATP = carbamoyl phosphate + 2 ADP + phosphate + 2 H(+) [RHEA:18029]

Sub-pathway: L-arginine from L-ornithine and carbamoyl phosphate
Step 1 of 3: ornithine carbamoyltransferase (EC 2.1.3.3). Genes: SAMN05660284_00763 (A0A1I4WWN1)
  carbamoyl phosphate + L-ornithine = L-citrulline + phosphate + H(+) [RHEA:19513]
Step 2 of 3: argininosuccinate synthase (EC 6.3.4.5). Genes: argG (SAMN05660284_00764, A0A1I4WWI1)
  L-citrulline + L-aspartate + ATP = 2-(N(omega)-L-arginino)succinate + AMP + diphosphate + H(+) [RHEA:10932]
Step 3 of 3: argininosuccinate lyase (EC 4.3.2.1). Genes: argH (SAMN05660284_02311, A0A1I5C2E4)
  2-(N(omega)-L-arginino)succinate = fumarate + L-arginine [RHEA:24020]

Pathway: L-arginine biosynthesis (amino-acid biosynthesis) in Formivibrio citricus.
